Glycine, serine and threonine metabolism - Niveibacterium terrae
KEGG pathway ntb00260
Organism: Niveibacterium terrae (Prokaryotes > Bacteria > Betaproteobacteria > Niveibacterium)
Derived from the reference map by orthology, which does not show that the pathway is active here.
Only part of this genome's gene assignments is listed here.
Class: Metabolism > Amino acid metabolism

Serine is derived from 3-phospho-D-glycerate, an intermediate of glycolysis, and glycine is derived from serine. Threonine is an essential amino acid, which animals cannot synthesize. In bacteria and plants, threonine is derived from aspartate.

## Glycine cleavage system (module M00621, complete in this genome)
1. Glycine + Lipoylprotein <=> [Protein]-S8-aminomethyldihydrolipoyllysine + CO2 (R03425, EC 1.4.4.2). Catalysed by glycine cleavage system P protein (glycine dehydrogenase): gcvP (ACHFB9_15425).
2. [Protein]-S8-aminomethyldihydrolipoyllysine + Tetrahydrofolate <=> Dihydrolipoylprotein + 5,10-Methylenetetrahydrofolate + Ammonia (R04125, EC 2.1.2.10). Catalysed by glycine cleavage system T protein (aminomethyltransferase): gcvT (ACHFB9_15415).
3. Dihydrolipoylprotein => Lipoylprotein. Dihydrolipoylprotein + NAD+ <=> Lipoylprotein + NADH + H+ (R03815, EC 1.8.1.4). Catalysed by dihydrolipoyl dehydrogenase: lpdA (ACHFB9_04180), lpdA (ACHFB9_09300).
4. From the substrate of step 2: Glycine + Tetrahydrofolate => Ammonia + 5,10-Methylenetetrahydrofolate. Glycine + Tetrahydrofolate + NAD+ <=> 5,10-Methylenetetrahydrofolate + Ammonia + CO2 + NADH + H+ (R01221, EC 1.4.1.27). Catalysed by glycine cleavage system P protein (glycine dehydrogenase): gcvP; dihydrolipoyl dehydrogenase: lpdA; glycine cleavage system T protein (aminomethyltransferase): gcvT; glycine cleavage system H protein: gcvH (ACHFB9_15420).

## Threonine biosynthesis, aspartate => homoserine => threonine (module M00018, partly present)
1. L-Aspartate => 4-Phospho-L-aspartate. ATP + L-Aspartate <=> ADP + 4-Phospho-L-aspartate (R00480, EC 2.7.2.4). Catalysed by aspartate kinase: ACHFB9_11155.
2. 4-Phospho-L-aspartate => L-Aspartate 4-semialdehyde. L-Aspartate 4-semialdehyde + Orthophosphate + NADP+ <=> 4-Phospho-L-aspartate + NADPH + H+ (R02291, EC 1.2.1.11). Catalysed by aspartate-semialdehyde dehydrogenase: asd (ACHFB9_10510).
3. L-Aspartate 4-semialdehyde <=> L-Homoserine. Reaction R01773 or R01775.
4. L-Homoserine => O-Phospho-L-homoserine. ATP + L-Homoserine <=> ADP + O-Phospho-L-homoserine (R01771, EC 2.7.1.39). Catalysed by phosphoserine / homoserine phosphotransferase: thrH (ACHFB9_01165).
5. O-Phospho-L-homoserine => L-Threonine. O-Phospho-L-homoserine + H2O <=> L-Threonine + Orthophosphate (R01466, EC 4.2.3.1). Catalysed by threonine synthase: thrC (ACHFB9_09440).

## Serine biosynthesis, glycerate-3P => serine (module M00020, partly present)
1. 3-Phospho-D-glycerate <=> 3-Phosphonooxypyruvate. Reaction R01513.
2. 3-Phosphonooxypyruvate <=> O-Phospho-L-serine. O-Phospho-L-serine + 2-Oxoglutarate <=> 3-Phosphonooxypyruvate + L-Glutamate (R04173, EC 2.6.1.52). Catalysed by phosphoserine aminotransferase: serC (ACHFB9_13025).
3. O-Phospho-L-serine => L-Serine. O-Phospho-L-serine + H2O <=> L-Serine + Orthophosphate (R00582, EC 3.1.3.3). Catalysed by phosphoserine phosphatase: serB (ACHFB9_05785); phosphoserine / homoserine phosphotransferase: thrH.

## Further reactions
Glycine <=> L-Serine. 5,10-Methylenetetrahydrofolate + Glycine + H2O <=> Tetrahydrofolate + L-Serine (R00945, EC 2.1.2.1). Catalysed by glycine hydroxymethyltransferase: glyA (ACHFB9_08720), glyA (ACHFB9_09790), glyA (ACHFB9_13680).
L-Serine => Pyruvate. L-Serine <=> Pyruvate + Ammonia (R00220, EC 4.3.1.19). Catalysed by threonine dehydratase: ilvA (ACHFB9_01235), ilvA (ACHFB9_17705).
L-Threonine => 2-Oxobutanoate. L-Threonine <=> 2-Oxobutanoate + Ammonia (R00996, EC 4.3.1.19). Catalysed by threonine dehydratase: ilvA.
L-Serine => L-Tryptophan. L-Serine + Indoleglycerol phosphate <=> L-Tryptophan + D-Glyceraldehyde 3-phosphate + H2O (R02722, EC 4.2.1.20). Catalysed by tryptophan synthase alpha chain: trpA (ACHFB9_01905), trpA (ACHFB9_10480).
2-Phospho-D-glycerate <=> 3-Phospho-D-glycerate (R01518, EC 5.4.2.12). Catalysed by 2,3-bisphosphoglycerate-independent phosphoglycerate mutase: gpmI (ACHFB9_16530).

## Modules complete in this genome
Glycine cleavage system (M00621)
